Tetrahydrofolate biosynthesis in Allochromatium vinosum DSM 180

Class: Cofactor biosynthesis. Proteins placed by automatic annotation (unreviewed entries).

Sub-pathway: 2-amino-4-hydroxy-6-hydroxymethyl-7,8-dihydropteridine diphosphate from 7,8-dihydroneopterin triphosphate
Step 3 of 4: dihydroneopterin aldolase (EC 4.1.2.25); 7,8-dihydroneopterin epimerase (EC 5.1.99.8). Genes: Alvin_1833 (D3RU99)
  7,8-dihydroneopterin = 6-hydroxymethyl-7,8-dihydropterin + glycolaldehyde [RHEA:10540]
  7,8-dihydroneopterin = 7,8-dihydromonapterin [RHEA:45328]

Sub-pathway: 7,8-dihydrofolate from 2-amino-4-hydroxy-6-hydroxymethyl-7,8-dihydropteridine diphosphate and 4-aminobenzoate
Step 1 of 2: dihydropteroate synthase (EC 2.5.1.15). Genes: Alvin_2126 (D3RVB6)
  (7,8-dihydropterin-6-yl)methyl diphosphate + 4-aminobenzoate = 7,8-dihydropteroate + diphosphate [RHEA:19949]
Step 2 of 2: tetrahydrofolate synthase (EC 6.3.2.17); dihydrofolate synthase (EC 6.3.2.12). Genes: Alvin_1598 (D3RTM2)
  (6S)-5,6,7,8-tetrahydrofolyl-(gamma-L-Glu)(n) + L-glutamate + ATP = (6S)-5,6,7,8-tetrahydrofolyl-(gamma-L-Glu)(n+1) + ADP + phosphate + H(+) [RHEA:10580]
  7,8-dihydropteroate + L-glutamate + ATP = 7,8-dihydrofolate + ADP + phosphate + H(+) [RHEA:23584]
  10-formyltetrahydrofolyl-(gamma-L-Glu)(n) + L-glutamate + ATP = 10-formyltetrahydrofolyl-(gamma-L-Glu)(n+1) + ADP + phosphate + H(+) [RHEA:51904]
  (6R)-5,10-methylenetetrahydrofolyl-(gamma-L-Glu)(n) + L-glutamate + ATP = (6R)-5,10-methylenetetrahydrofolyl-(gamma-L-Glu)(n+1) + ADP + phosphate + H(+) [RHEA:51912]

Sub-pathway: 5,6,7,8-tetrahydrofolate from 7,8-dihydrofolate
Step 1 of 1: dihydrofolate reductase (EC 1.5.1.3). Genes: Alvin_2149 (D3RVQ7)
  (6S)-5,6,7,8-tetrahydrofolate + NADP(+) = 7,8-dihydrofolate + NADPH + H(+) [RHEA:15009]

Not placed at a step:
Other members. Genes: Alvin_1898 (D3RUG3)
